Ligand: Pag.A01G004464.1.v3.1
Organism: Populus alba x Populus glandulosa

Receptors in cell-cell communication lists:
1. Pag.A16G000180.1.v3.1: listed by PlantPhoneDB; from orthologs
2. Pag.A16G000180.2.v3.1: listed by PlantPhoneDB; from orthologs
3. Pag.A16G000180.6.v3.1: listed by PlantPhoneDB; from orthologs
4. Pag.A16G000180.8.v3.1: listed by PlantPhoneDB; from orthologs